Steroid hormone biosynthesis in Corynebacterium sanguinis
Subsystem of 570374.3 (emmamglass/ProbioticsAndWomensHealth), a genome-scale metabolic model of Corynebacterium sanguinis. It holds 5 reactions and 2 genes.
The model file names no subsystems; reactions are grouped by the subsystem or pathway that their identifiers have in BiGG, VMH, KEGG or MetaCyc, so a group may be only a fragment of its pathway.
Identifiers like aru:ASPU41_04875 are KEGG genes, often of other species, which seem to stand in for this genome's matching genes.

reaction | equation | compartment | EC | gene rule | PMID
Cortol:NAD+ oxidoreductase | Cortol + NAD ⇌ Urocortisol + NADH + H+ | cytosol | 1.1.1.53 | aru:ASPU41_04875 | -
Cortolone:NAD+ oxidoreductase | Cortolone + NAD ⇌ Urocortisone + NADH + H+ | cytosol | 1.1.1.53 | aru:ASPU41_04875 | -
3Alpha,20Alpha,21-Trihydroxy-5Beta-Pregnane-11-One:Nad+ Oxidoreductase | 3alpha,20alpha,21-Trihydroxy-5beta-pregnane-11-one + NAD ⇌ 5beta-Pregnane-3alpha,21-diol-11,20-dione + NADH + H+ | cytosol | 1.1.1.53 | aru:ASPU41_04875 | -
Pregnanediol:NAD+ oxidoreductase | Diol + NAD ⇌ 3alpha-Hydroxy-5beta-pregnane-20-one + NADH + H+ | cytosol | 1.1.1.53 | aru:ASPU41_04875 | -
Estrone 3-sulfate sulfohydrolase | Estrone 3-sulfate + H2O → Estrone + Sulfate + H+ | cytosol | 3.1.6.1, 3.1.6.2 | vir:X953_15095 | -